Organism: Sphingomonas ginsenosidivorax. Proteins placed by automatic annotation (unreviewed entries).

Sub-pathway: phosphatidylethanolamine from CDP-diacylglycerol
Step 2 of 2: phosphatidylserine decarboxylase (EC 4.1.1.65). Genes: psd (FSB78_03785, A0A5C6UDP2)
  a 1,2-diacyl-sn-glycero-3-phospho-L-serine + H(+) = a 1,2-diacyl-sn-glycero-3-phosphoethanolamine + CO2 [RHEA:20828]

Pathway: phosphatidylethanolamine biosynthesis (phospholipid metabolism) in Sphingomonas ginsenosidivorax.
